Pathway: C5-Branched dibasic acid metabolism - Megamonas funiformis
KEGG pathway mfun00660
Organism: Megamonas funiformis (Prokaryotes > Bacteria > other Bacillota > Megamonas)
The steps and any description are KEGG's general ones. This genome's genes are matched to them by orthology.
Class: Metabolism > Carbohydrate metabolism

## Isoleucine biosynthesis, pyruvate => 2-oxobutanoate (module M00535, partly present)
(1) Pyruvate => (R)-2-Methylmalate. Reaction R07399. No gene is listed for this step.
(2) (R)-2-Methylmalate <=> 2-Methylmaleate. (R)-2-Methylmalate <=> 2-Methylmaleate + H2O (R03896, EC 4.2.1.35). Catalysed by 3-isopropylmalate/(R)-2-methylmalate dehydratase large subunit: leuC (GXM21_11450); 3-isopropylmalate/(R)-2-methylmalate dehydratase small subunit: GXM21_11455.
(3) 2-Methylmaleate <=> D-erythro-3-Methylmalate. 2-Methylmaleate + H2O <=> D-erythro-3-Methylmalate (R03898, EC 4.2.1.35). Catalysed by 3-isopropylmalate/(R)-2-methylmalate dehydratase large subunit: leuC; 3-isopropylmalate/(R)-2-methylmalate dehydratase small subunit: GXM21_11455.
(4) D-erythro-3-Methylmalate <=> 2-Oxobutanoate. 2-Oxobutanoate + CO2 + NADH + H+ <=> D-erythro-3-Methylmalate + NAD+ (R00994, EC 1.1.1.85). Catalysed by 3-isopropylmalate dehydrogenase: leuB (GXM21_11460).

## Further reactions
Pyruvate => (S)-2-Acetolactate. (S)-2-Acetolactate + CO2 <=> 2 Pyruvate (R00226, EC 2.2.1.6). Catalysed by acetolactate synthase I/II/III large subunit: ilvB (GXM21_09060); acetolactate synthase I/III small subunit: ilvN (GXM21_09065).
Itaconate <=> Itaconyl-CoA. ATP + Itaconate + CoA <=> ADP + Orthophosphate + Itaconyl-CoA (R02404, EC 6.2.1.5). Catalysed by succinyl-CoA synthetase alpha subunit: sucD (GXM21_10645); succinyl-CoA synthetase beta subunit: sucC (GXM21_10650).
